UMP biosynthesis via de novo pathway in Flavobacterium caseinilyticum

Class: Pyrimidine metabolism. Proteins placed by automatic annotation (unreviewed entries).

Sub-pathway: (S)-dihydroorotate from bicarbonate
Step 1 of 3: carbamoyl-phosphate synthase (glutamine-hydrolyzing) (EC 6.3.5.5); glutaminase (EC 3.5.1.2). Genes: carA (E0F89_10135, A0A4R5AT62)
  hydrogencarbonate + L-glutamine + 2 ATP + H2O = carbamoyl phosphate + L-glutamate + 2 ADP + phosphate + 2 H(+) [RHEA:18633]
  L-glutamine + H2O = L-glutamate + NH4(+) [RHEA:15889]
Step 2 of 3: aspartate carbamoyltransferase (EC 2.1.3.2). Genes: pyrB (E0F89_04535, A0A4R5B025)
  carbamoyl phosphate + L-aspartate = N-carbamoyl-L-aspartate + phosphate + H(+) [RHEA:20013]

Sub-pathway: orotate from (S)-dihydroorotate (quinone route)
Step 1 of 1: dihydroorotate dehydrogenase (quinone) (EC 1.3.5.2). Genes: pyrD (E0F89_08225, A0A4V2YUH3)
  (S)-dihydroorotate + a quinone = orotate + a quinol [RHEA:30187]

Sub-pathway: UMP from orotate
Step 1 of 2: orotate phosphoribosyltransferase (EC 2.4.2.10). Genes: pyrE (E0F89_07535, A0A4R5AYZ1)
  orotidine 5'-phosphate + diphosphate = orotate + 5-phospho-alpha-D-ribose 1-diphosphate [RHEA:10380]
Step 2 of 2: orotidine-5'-phosphate decarboxylase (EC 4.1.1.23). Genes: pyrF (E0F89_15965, A0A4R5AQK0)
  orotidine 5'-phosphate + H(+) = UMP + CO2 [RHEA:11596]
